# Glycine, serine and threonine metabolism - Micromonospora maris
KEGG pathway vma00260
Organism: Micromonospora maris (Prokaryotes > Bacteria > Actinomycetota > Micromonospora)
The steps and any description are KEGG's general ones. This genome's genes are matched to them by orthology.
Class: Metabolism > Amino acid metabolism

Serine is derived from 3-phospho-D-glycerate, an intermediate of glycolysis, and glycine is derived from serine. Threonine is an essential amino acid, which animals cannot synthesize. In bacteria and plants, threonine is derived from aspartate.

## Threonine biosynthesis, aspartate => homoserine => threonine (module M00018, complete in this genome)
(1) L-Aspartate => 4-Phospho-L-aspartate. ATP + L-Aspartate <=> ADP + 4-Phospho-L-aspartate (R00480, EC 2.7.2.4). Catalysed by aspartate kinase: VAB18032_03170.
(2) 4-Phospho-L-aspartate => L-Aspartate 4-semialdehyde. L-Aspartate 4-semialdehyde + Orthophosphate + NADP+ <=> 4-Phospho-L-aspartate + NADPH + H+ (R02291, EC 1.2.1.11). Catalysed by aspartate-semialdehyde dehydrogenase: VAB18032_29131, VAB18032_03165.
(3) L-Aspartate 4-semialdehyde <=> L-Homoserine. L-Homoserine + NAD+ <=> L-Aspartate 4-semialdehyde + NADH + H+ (R01773, EC 1.1.1.3). Catalysed by homoserine dehydrogenase: VAB18032_29701. Alternatively: L-Homoserine + NADP+ <=> L-Aspartate 4-semialdehyde + NADPH + H+ (R01775, EC 1.1.1.3). Catalysed by homoserine dehydrogenase: VAB18032_29701.
(4) L-Homoserine => O-Phospho-L-homoserine. ATP + L-Homoserine <=> ADP + O-Phospho-L-homoserine (R01771, EC 2.7.1.39). Catalysed by homoserine kinase: VAB18032_29676.
(5) O-Phospho-L-homoserine => L-Threonine. O-Phospho-L-homoserine + H2O <=> L-Threonine + Orthophosphate (R01466, EC 4.2.3.1). Catalysed by threonine synthase: VAB18032_17130, VAB18032_02300, VAB18032_10305, VAB18032_29696.

## Glycine cleavage system (module M00621, complete in this genome)
(1) Glycine + Lipoylprotein <=> [Protein]-S8-aminomethyldihydrolipoyllysine + CO2 (R03425, EC 1.4.4.2). Catalysed by glycine cleavage system P protein (glycine dehydrogenase): VAB18032_20770.
(2) [Protein]-S8-aminomethyldihydrolipoyllysine + Tetrahydrofolate <=> Dihydrolipoylprotein + 5,10-Methylenetetrahydrofolate + Ammonia (R04125, EC 2.1.2.10). Catalysed by glycine cleavage system T protein (aminomethyltransferase): gcvT (VAB18032_27376).
(3) Dihydrolipoylprotein => Lipoylprotein. Dihydrolipoylprotein + NAD+ <=> Lipoylprotein + NADH + H+ (R03815, EC 1.8.1.4). Catalysed by dihydrolipoyl dehydrogenase: VAB18032_27391.
(4) From the substrate of step 2: Glycine + Tetrahydrofolate => Ammonia + 5,10-Methylenetetrahydrofolate. Glycine + Tetrahydrofolate + NAD+ <=> 5,10-Methylenetetrahydrofolate + Ammonia + CO2 + NADH + H+ (R01221, EC 1.4.1.27). Catalysed by glycine cleavage system P protein (glycine dehydrogenase): VAB18032_20770; dihydrolipoyl dehydrogenase: VAB18032_27391; glycine cleavage system T protein (aminomethyltransferase): gcvT; glycine cleavage system H protein: VAB18032_20815.

## Cysteine biosynthesis, homocysteine + serine => cysteine (module M00338, complete in this genome)
(1) L-Serine + L-Homocysteine => L-Cystathionine. L-Serine + L-Homocysteine <=> L-Cystathionine + H2O (R01290, EC 4.2.1.22). Catalysed by cystathionine beta-synthase: VAB18032_09295.
(2) L-Cystathionine <=> L-Cysteine. L-Cystathionine + H2O <=> L-Cysteine + Ammonia + 2-Oxobutanoate (R01001, EC 4.4.1.1). Catalysed by cystathionine gamma-lyase: VAB18032_11365.

## Serine biosynthesis, glycerate-3P => serine (module M00020, partly present)
(1) 3-Phospho-D-glycerate <=> 3-Phosphonooxypyruvate. 3-Phospho-D-glycerate + NAD+ <=> 3-Phosphonooxypyruvate + NADH + H+ (R01513, EC 1.1.1.95). Catalysed by D-3-phosphoglycerate dehydrogenase / 2-oxoglutarate reductase: VAB18032_11210.
(2) 3-Phosphonooxypyruvate <=> O-Phospho-L-serine. O-Phospho-L-serine + 2-Oxoglutarate <=> 3-Phosphonooxypyruvate + L-Glutamate (R04173, EC 2.6.1.52). Catalysed by phosphoserine aminotransferase: VAB18032_06625.
(3) O-Phospho-L-serine => L-Serine. Reaction R00582. No gene is listed for this step.

## Further reactions
Glycine <=> L-Serine. 5,10-Methylenetetrahydrofolate + Glycine + H2O <=> Tetrahydrofolate + L-Serine (R00945, EC 2.1.2.1). Catalysed by glycine hydroxymethyltransferase: VAB18032_23730, VAB18032_29626.
L-Serine => Pyruvate. L-Serine <=> Pyruvate + Ammonia (R00220, EC 4.3.1.17, 4.3.1.19). Catalysed by L-serine dehydratase: VAB18032_06670; threonine dehydratase: VAB18032_09350.
Betaine aldehyde => Betaine. Betaine aldehyde + NAD+ + H2O <=> Betaine + NADH + 2 H+ (R02565, EC 1.2.1.8). Catalysed by betaine-aldehyde dehydrogenase: VAB18032_09615.
Betaine aldehyde => Betaine. Betaine aldehyde + NADP+ + H2O <=> Betaine + NADPH + 2 H+ (R02566, EC 1.2.1.8). Catalysed by betaine-aldehyde dehydrogenase: VAB18032_09615.
L-2,4-Diaminobutanoate => 1,3-Diaminopropane. L-2,4-Diaminobutanoate <=> 1,3-Diaminopropane + CO2 (R07650, EC 4.1.1.86). Catalysed by L-2,4-diaminobutyrate decarboxylase: VAB18032_20250.
L-Threonine <=> Glycine. L-Threonine <=> Glycine + Acetaldehyde (R00751, EC 4.1.2.48). Catalysed by threonine aldolase: VAB18032_22175, VAB18032_26991.
Aminoacetone => Methylglyoxal. Aminoacetone + H2O + Oxygen <=> Methylglyoxal + Ammonia + Hydrogen peroxide (R02529, EC 1.4.3.4). Catalysed by monoamine oxidase: VAB18032_21410.
Glycine <=> L-Allothreonine. L-Allothreonine <=> Glycine + Acetaldehyde (R06171, EC 4.1.2.48). Catalysed by threonine aldolase: VAB18032_22175, VAB18032_26991.
L-Threonine => 2-Oxobutanoate. L-Threonine <=> 2-Oxobutanoate + Ammonia (R00996, EC 4.3.1.19). Catalysed by threonine dehydratase: VAB18032_09350.
L-Serine => L-Cysteine. L-Serine + Hydrogen sulfide <=> L-Cysteine + H2O (R00891, EC 4.2.1.22). Catalysed by cystathionine beta-synthase: VAB18032_09295.
L-Serine => Phosphatidylserine. CDP-diacylglycerol + L-Serine <=> CMP + Phosphatidylserine (R01800, EC 2.7.8.8). Catalysed by CDP-diacylglycerol---serine O-phosphatidyltransferase: VAB18032_00650.
L-Serine => L-Tryptophan. L-Serine + Indoleglycerol phosphate <=> L-Tryptophan + D-Glyceraldehyde 3-phosphate + H2O (R02722, EC 4.2.1.20). Catalysed by tryptophan synthase alpha chain: trpA (VAB18032_26576), VAB18032_03115; tryptophan synthase beta chain: VAB18032_26581, VAB18032_03110.
D-Glycerate => 2-Phospho-D-glycerate. D-Glycerate + ATP <=> 2-Phospho-D-glycerate + ADP (R08572, EC 2.7.1.165). Catalysed by glycerate 2-kinase: VAB18032_27286.
2-Phospho-D-glycerate <=> 3-Phospho-D-glycerate (R01518, EC 5.4.2.11). Catalysed by 2,3-bisphosphoglycerate-dependent phosphoglycerate mutase: VAB18032_01900.

## Modules complete in this genome
Cysteine biosynthesis, homocysteine + serine => cysteine (M00338)
Threonine biosynthesis, aspartate => homoserine => threonine (M00018)
Glycine cleavage system (M00621)
